Tetrahydrofolate biosynthesis in Pseudazoarcus pumilus

Class: Cofactor biosynthesis. Proteins placed by automatic annotation (unreviewed entries).

Sub-pathway: 7,8-dihydrofolate from 2-amino-4-hydroxy-6-hydroxymethyl-7,8-dihydropteridine diphosphate and 4-aminobenzoate
Step 1 of 2: dihydropteroate synthase (EC 2.5.1.15). Genes: C0099_10055 (A0A2I6S7J9)
  (7,8-dihydropterin-6-yl)methyl diphosphate + 4-aminobenzoate = 7,8-dihydropteroate + diphosphate [RHEA:19949]
Step 2 of 2: tetrahydrofolate synthase (EC 6.3.2.17); dihydrofolate synthase (EC 6.3.2.12). Genes: C0099_07215 (A0A2I6S684)
  (6S)-5,6,7,8-tetrahydrofolyl-(gamma-L-Glu)(n) + L-glutamate + ATP = (6S)-5,6,7,8-tetrahydrofolyl-(gamma-L-Glu)(n+1) + ADP + phosphate + H(+) [RHEA:10580]
  7,8-dihydropteroate + L-glutamate + ATP = 7,8-dihydrofolate + ADP + phosphate + H(+) [RHEA:23584]
  (6R)-5,10-methylenetetrahydrofolyl-(gamma-L-Glu)(n) + L-glutamate + ATP = (6R)-5,10-methylenetetrahydrofolyl-(gamma-L-Glu)(n+1) + ADP + phosphate + H(+) [RHEA:51912]
  10-formyltetrahydrofolyl-(gamma-L-Glu)(n) + L-glutamate + ATP = 10-formyltetrahydrofolyl-(gamma-L-Glu)(n+1) + ADP + phosphate + H(+) [RHEA:51904]

Sub-pathway: 5,6,7,8-tetrahydrofolate from 7,8-dihydrofolate
Step 1 of 1: dihydrofolate reductase (EC 1.5.1.3). Genes: C0099_04615 (A0A2I6S4W6)
  (6S)-5,6,7,8-tetrahydrofolate + NADP(+) = 7,8-dihydrofolate + NADPH + H(+) [RHEA:15009]

Not placed at a step:
Other members. Genes: folK (C0099_05555, A0A2I6S5C8)
